Glycosylphosphatidylinositol(GPI)-anchor biosynthesis in Yarrowia lipolytica CLIB122
Subsystem of iYali4 (Yarrowia_lipolytica_W29-GEM), a genome-scale metabolic model of Yarrowia lipolytica CLIB122. It holds 6 reactions and 8 genes.

1. GPI-anchor assembly, step 2
   6-(N-acetyl-alpha-D-glucosaminyl)-1-phosphatidyl-1D-myo-inositol + H2O ⇌ 6-(alpha-D-glucosaminyl)-1-phosphatidyl-1D-myo-inositol + acetate + H+  (endoplasmic reticulum)
   Genes: YALI0E21934g

2. acylation of GPI inositol at 2 position, GPI-anchor assembly, step 3
   6-(alpha-D-glucosaminyl)-1-phosphatidyl-1D-myo-inositol + palmitoyl-CoA ⇌ 6-(alpha-D-glucosaminyl)-O-acyl-1-phosphatidyl-1D-myo-inositol + coenzyme A  (endoplasmic reticulum)
   Genes: YALI0C23793g

3. GPI-anchor assembly, step 5
   6-(alpha-D-glucosaminyl)-O-acyl-1-phosphatidyl-1D-myo-inositol + dolichyl D-mannosyl phosphate ⇌ 6-O-[alpha-D-mannosyl-(1-4)-alpha-D-glucosaminyl]-O-acyl-1-phosphatidyl-1D-myo-inositol + dolichyl phosphate  (endoplasmic reticulum)
   Genes: YALI0E17391g and YALI0A20922g

4. GPI-anchor assembly, step 6
   6-O-[alpha-D-mannosyl-(1-4)-alpha-D-glucosaminyl]-O-acyl-1-phosphatidyl-1D-myo-inositol + phosphatidylethanolamine ⇌ 6-O-{2-O-[(2-aminoethyl)phosphoryl]-alpha-D-mannosyl-(1-4)-alpha-D-glucosaminyl}-O-acyl-1-phosphatidyl-1D-myo-inositol  (endoplasmic reticulum)
   Genes: YALI0F20570g

5. GPI-anchor assembly, step 8
   6-O-{alpha-D-mannosyl-(1-6)-2-O-[(2-aminoethyl)phosphoryl]-alpha-D-mannosyl-(1-4)-alpha-D-glucosaminyl}-O-acyl-1-phosphatidyl-1D-myo-inositol + dolichyl D-mannosyl phosphate ⇌ 6-O-{alpha-D-mannosyl-(1-2)-alpha-D-mannosyl-(1-6)-2-O-[(2-aminoethyl)phosphoryl]-alpha-D-mannosyl-(1-4)-alpha-D-glucosaminyl}-O-acyl-1-phosphatidyl-1D-myo-inositol  (endoplasmic reticulum)
   Genes: YALI0D04202g

6. GPI-anchor assembly, step 9
   6-O-{alpha-D-mannosyl-(1-2)-alpha-D-mannosyl-(1-6)-2-O-[(2-aminoethyl)phosphoryl]-alpha-D-mannosyl-(1-4)-alpha-D-glucosaminyl}-O-acyl-1-phosphatidyl-1D-myo-inositol + phosphatidylethanolamine ⇌ 6-[6-(2-aminoethylphosphoryl)-alpha-mannosyl-(1-6)-2-(2-aminoethylphosphoryl)-alpha-mannosyl-(1-6)-alpha-2-(2-aminoethylphosphoryl)mannosyl-(1-4)-alpha-glucosaminyl]-O-acyl-1-phosphatidyl-1D-myo-inositol + diglyceride  (endoplasmic reticulum)
   Genes: YALI0E03960g or YALI0E12089g

Genes: YALI0C23793g, YALI0E21934g, YALI0E17391g, YALI0A20922g, YALI0F20570g, YALI0D04202g, YALI0E03960g, YALI0E12089g